Protein biosynthesis > aminoacyl-tRNA synthetase activities > asparagine-tRNA ligase
Durio zibethinus, MapMan bin assignment (PLAZA 5.0)

Identifier: 17.2.3
Parent bin: Protein biosynthesis > aminoacyl-tRNA synthetase activities

Genes assigned to this bin (7):
Duzib187G1049 Duzib068G0904 Duzib168G0161 Duzib150G0351 Duzib205G1000 Duzib138G1042 Duzib211G0457
